Pathway: Pentose phosphate pathway - Mycobacteroides saopaulense
KEGG pathway msao00030
Organism: Mycobacteroides saopaulense (Prokaryotes > Bacteria > Actinomycetota > Mycobacteroides)
The steps and any description are KEGG's general ones. This genome's genes are matched to them by orthology.
Class: Metabolism > Carbohydrate metabolism

Pentose phosphate pathway (Pentose phosphate cycle) (module M00004, complete in this genome)
1) beta-D-Glucose 6-phosphate => D-Glucono-1,5-lactone 6-phosphate. beta-D-Glucose 6-phosphate + NADP+ <=> D-Glucono-1,5-lactone 6-phosphate + NADPH + H+ (R02736, EC 1.1.1.363, 1.1.1.49). Catalysed by glucose-6-phosphate 1-dehydrogenase: MYCSP_12310. Alternatively: beta-D-Glucose 6-phosphate + NAD+ <=> D-Glucono-1,5-lactone 6-phosphate + NADH + H+ (R10907, EC 1.1.1.363). Catalysed by glucose-6-phosphate 1-dehydrogenase: MYCSP_12310.
2) D-Glucono-1,5-lactone 6-phosphate => 6-Phospho-D-gluconate. D-Glucono-1,5-lactone 6-phosphate + H2O <=> 6-Phospho-D-gluconate (R02035, EC 3.1.1.31). Catalysed by 6-phosphogluconolactonase: MYCSP_12320.
3) 6-Phospho-D-gluconate => D-Ribulose 5-phosphate. 6-Phospho-D-gluconate + NADP+ <=> D-Ribulose 5-phosphate + CO2 + NADPH + H+ (R01528, EC 1.1.1.44). Catalysed by 6-phosphogluconate dehydrogenase: MYCSP_00015, MYCSP_10915. Alternatively: 6-Phospho-D-gluconate + NAD+ <=> D-Ribulose 5-phosphate + CO2 + NADH + H+ (R10221, EC 1.1.1.343). Catalysed by 6-phosphogluconate dehydrogenase: MYCSP_00015, MYCSP_10915.
4) D-Ribulose 5-phosphate <=> D-Xylulose 5-phosphate (R01529, EC 5.1.3.1). Catalysed by ribulose-phosphate 3-epimerase: MYCSP_12515.
5) From the product of step 3: D-Ribulose 5-phosphate <=> D-Ribose 5-phosphate. D-Ribose 5-phosphate <=> D-Ribulose 5-phosphate (R01056, EC 5.3.1.6). Catalysed by ribose 5-phosphate isomerase B: MYCSP_07100.
6) D-Ribose 5-phosphate + D-Xylulose 5-phosphate <=> Sedoheptulose 7-phosphate + D-Glyceraldehyde 3-phosphate. Sedoheptulose 7-phosphate + D-Glyceraldehyde 3-phosphate <=> D-Ribose 5-phosphate + D-Xylulose 5-phosphate (R01641, EC 2.2.1.1). Catalysed by transketolase: MYCSP_12300.
7) Sedoheptulose 7-phosphate + D-Glyceraldehyde 3-phosphate <=> D-Erythrose 4-phosphate + D-Fructose 6-phosphate (R08575, EC 2.2.1.2). Catalysed by transaldolase: MYCSP_12305.
8) D-Erythrose 4-phosphate + D-Xylulose 5-phosphate <=> D-Fructose 6-phosphate + D-Glyceraldehyde 3-phosphate. D-Fructose 6-phosphate + D-Glyceraldehyde 3-phosphate <=> D-Erythrose 4-phosphate + D-Xylulose 5-phosphate (R01067, EC 2.2.1.1). Catalysed by transketolase: MYCSP_12300.
9) D-Fructose 6-phosphate <=> alpha-D-Glucose 6-phosphate. alpha-D-Glucose 6-phosphate <=> D-Fructose 6-phosphate (R13199, EC 5.3.1.9). Catalysed by glucose-6-phosphate isomerase: MYCSP_04545.
10) alpha-D-Glucose 6-phosphate <=> beta-D-Glucose 6-phosphate (R02739, EC 5.3.1.9). Catalysed by glucose-6-phosphate isomerase: MYCSP_04545.

Formaldehyde assimilation, ribulose monophosphate pathway (module M00345, partly present)
1) D-Ribulose 5-phosphate + Formaldehyde <=> D-arabino-Hex-3-ulose 6-phosphate. Reaction R05338. No gene is listed for this step.
2) D-arabino-Hex-3-ulose 6-phosphate <=> D-Fructose 6-phosphate. Reaction R05339. No gene is listed for this step.
3) D-Fructose 6-phosphate => D-Fructose 1,6-bisphosphate. ATP + D-Fructose 6-phosphate <=> ADP + D-Fructose 1,6-bisphosphate (R00756, EC 2.7.1.11). Catalysed by ATP-dependent phosphofructokinase / diphosphate-dependent phosphofructokinase: MYCSP_15215.
4) D-Fructose 1,6-bisphosphate <=> D-Glyceraldehyde 3-phosphate. D-Fructose 1,6-bisphosphate <=> Glycerone phosphate + D-Glyceraldehyde 3-phosphate (R01068, EC 4.1.2.13). Catalysed by fructose-bisphosphate aldolase, class II: MYCSP_19995.

Further reactions
* D-Ribose 5-phosphate <=> 5-Phospho-alpha-D-ribose 1-diphosphate. ATP + D-Ribose 5-phosphate <=> AMP + 5-Phospho-alpha-D-ribose 1-diphosphate (R01049, EC 2.7.6.1). Catalysed by ribose-phosphate pyrophosphokinase: MYCSP_04985.
* D-Xylulose 5-phosphate => D-Glyceraldehyde 3-phosphate. D-Xylulose 5-phosphate + Orthophosphate <=> Acetyl phosphate + D-Glyceraldehyde 3-phosphate + H2O (R01621, EC 4.1.2.9). Catalysed by xylulose-5-phosphate/fructose-6-phosphate phosphoketolase: MYCSP_10150, MYCSP_10445.
* D-Fructose 6-phosphate <=> D-Fructose 1,6-bisphosphate. Diphosphate + D-Fructose 6-phosphate <=> Orthophosphate + D-Fructose 1,6-bisphosphate (R00764, EC 2.7.1.90). Catalysed by ATP-dependent phosphofructokinase / diphosphate-dependent phosphofructokinase: MYCSP_15215.
* D-Fructose 1,6-bisphosphate => D-Fructose 6-phosphate. D-Fructose 1,6-bisphosphate + H2O <=> D-Fructose 6-phosphate + Orthophosphate (R00762, EC 3.1.3.11). Catalysed by fructose-1,6-bisphosphatase II: MYCSP_05480.
* alpha-D-Glucose 6-phosphate <=> beta-D-Fructose 6-phosphate (R02740, EC 5.3.1.9). Catalysed by glucose-6-phosphate isomerase: MYCSP_04545.
* D-Gluconic acid => 6-Phospho-D-gluconate. ATP + D-Gluconic acid <=> ADP + 6-Phospho-D-gluconate (R01737, EC 2.7.1.12). Catalysed by gluconokinase: MYCSP_16730.
* D-Ribose <=> D-Ribose 5-phosphate. ATP + D-Ribose <=> ADP + D-Ribose 5-phosphate (R01051, EC 2.7.1.15). Catalysed by ribokinase: MYCSP_07325.
* alpha-D-Ribose 1-phosphate <=> D-Ribose 5-phosphate (R01057, EC 5.4.2.2). Catalysed by phosphoglucomutase: MYCSP_15880.
* 2-Deoxy-D-ribose 5-phosphate <=> D-Glyceraldehyde 3-phosphate. 2-Deoxy-D-ribose 5-phosphate <=> D-Glyceraldehyde 3-phosphate + Acetaldehyde (R01066, EC 4.1.2.4). Catalysed by deoxyribose-phosphate aldolase: MYCSP_19015.
* Deoxyribose <=> 2-Deoxy-D-ribose 5-phosphate. 2-Deoxy-D-ribose 5-phosphate + ADP <=> Deoxyribose + ATP (R02750, EC 2.7.1.15). Catalysed by ribokinase: MYCSP_07325.

Modules complete in this genome
* Pentose phosphate pathway (Pentose phosphate cycle) (M00004)
* PRPP biosynthesis, ribose-5P => PRPP (M00005)
* Pentose phosphate pathway, oxidative phase, glucose-6P => ribulose-5P (M00006)
* Pentose phosphate pathway, non-oxidative phase, fructose-6P => ribose-5P (M00007)
